Organism: Zobellia amurskyensis. Proteins placed by automatic annotation (unreviewed entries).

Sub-pathway: XMP from IMP
Step 1 of 1: IMP dehydrogenase (EC 1.1.1.205). Genes: guaB (D9O36_12620, A0A7X2ZUN8)
  IMP + NAD(+) + H2O = XMP + NADH + H(+) [RHEA:11708]

Pathway: XMP biosynthesis via de novo pathway (purine metabolism) in Zobellia amurskyensis.
